Organism: Morganella morganii subsp. morganii KT. Proteins placed by automatic annotation (unreviewed entries).

Sub-pathway: 1,4-dihydroxy-2-naphthoate from chorismate
Step 1 of 7: isochorismate synthase (EC 5.4.4.2). Genes: menF (MU9_2543, M1SHP7)
  chorismate = isochorismate [RHEA:18985]
Step 2 of 7: 2-succinyl-5-enolpyruvyl-6-hydroxy-3-cyclohexene-1-carboxylic-acid synthase (EC 2.2.1.9). Genes: menD (MU9_2542, M1SX49)
  isochorismate + 2-oxoglutarate + H(+) = 5-enolpyruvoyl-6-hydroxy-2-succinyl-cyclohex-3-ene-1-carboxylate + CO2 [RHEA:25593]
Step 3 of 7: 2-succinyl-6-hydroxy-2,4-cyclohexadiene-1-carboxylate synthase (EC 4.2.99.20). Genes: menH (MU9_2541, J7UA44)
  5-enolpyruvoyl-6-hydroxy-2-succinyl-cyclohex-3-ene-1-carboxylate = (1R,6R)-6-hydroxy-2-succinyl-cyclohexa-2,4-diene-1-carboxylate + pyruvate [RHEA:25597]
Step 4 of 7: o-succinylbenzoate synthase (EC 4.2.1.113). Genes: menC (MU9_2539, J7TFS5)
  (1R,6R)-6-hydroxy-2-succinyl-cyclohexa-2,4-diene-1-carboxylate = 2-succinylbenzoate + H2O [RHEA:10196]
Step 6 of 7: 1,4-dihydroxy-2-naphthoyl-CoA synthase (EC 4.1.3.36). Genes: menB (MU9_2540, J7U3M0)
  2-succinylbenzoyl-CoA + H(+) = 1,4-dihydroxy-2-naphthoyl-CoA + H2O [RHEA:26562]

Pathway: 1,4-dihydroxy-2-naphthoate biosynthesis (quinol/quinone metabolism) in Morganella morganii subsp. morganii KT.
